A KEGG organism pathway
Organism: Streptomyces genisteinicus (Prokaryotes > Bacteria > Actinomycetota > Streptomyces)
The steps and any description are KEGG's general ones. This genome's genes are matched to them by orthology.

Reactions
2-Chloromaleylacetate => 2-Maleylacetate. 2-Chloromaleylacetate + NADH <=> 2-Maleylacetate + NAD+ + Cl- (R05355, EC 1.3.1.32). Catalysed by maleylacetate reductase: IAG43_01655.
2,5-Dichloro-4-oxohex-2-enedioate => 2-Chloro-3-oxoadipate. 2,5-Dichloro-4-oxohex-2-enedioate + 2 NADH + 2 H+ <=> 2-Chloro-3-oxoadipate + Hydrochloric acid + 2 NAD+ (R06848, EC 1.3.1.32). Catalysed by maleylacetate reductase: IAG43_01655.
Chloroacetic acid => Glycolate. Chloroacetic acid + H2O <=> Glycolate + Hydrochloric acid (R05287, EC 3.8.1.2, 3.8.1.3). Catalysed by 2-haloacid dehalogenase: IAG43_22395; haloacetate dehalogenase: IAG43_18100.
2,3,5-Trichloromaleylacetate => 2,4-Dichloro-3-oxoadipate. 2,3,5-Trichloromaleylacetate + 2 NADH + 2 H+ <=> 2,4-Dichloro-3-oxoadipate + 2 NAD+ + Hydrochloric acid (R09137, EC 1.3.1.32). Catalysed by maleylacetate reductase: IAG43_01655.
2,3,5-Trichloromaleylacetate => 2,4-Dichloro-3-oxoadipate. 2,3,5-Trichloromaleylacetate + 2 NADPH + 2 H+ <=> 2,4-Dichloro-3-oxoadipate + 2 NADP+ + Hydrochloric acid (R09138, EC 1.3.1.32). Catalysed by maleylacetate reductase: IAG43_01655.

The pathway described above: Chlorocyclohexane and chlorobenzene degradation - Streptomyces genisteinicus
KEGG pathway sgj00361
Class: Metabolism > Xenobiotics biodegradation and metabolism
